Archaeal ribosomal proteins in Mesobacillus jeotgali SBJS01

Genome GCF_014856545.2 (Bacilli); 1 of 33 orthologous groups present.

- Rpl7Ae, Ribosomal protein L7Ae (RNA K-turn-binding protein) (COG1358): FOF60_RS00640 (WP_192472783.1, 82 aa), FOF60_RS08950 (WP_041967213.1, 100 aa)
Not found in this genome: RPP1A (COG2058), RPL13 (COG4352), RPL14A (COG2163), RPL15A (COG1632), RPL18A (COG1727), RPL19A (COG2147), RPL20A (COG2157), RPL21A (COG2139), RPL24A (COG2075), RPL30E (COG1911), RPL31A (COG2097), Rpl32e (COG1717), RPL34A (COG2174), Rpl35A (COG2451), RPL43A (COG1997), RPL37A (COG2126), RPL39 (COG2167), RPL40A (COG1552), RPL42A (COG1631), RPS3A (COG1890), RPS4A (COG1471), RPS6A (COG2125), RPS8A (COG2007), RPS17A (COG1383), RPS19A (COG2238), RPS24A (COG2004), RPS25 (COG4901), RPS26B (COG4830), RPS27ae (COG1998), RPS27A (COG2051), RPS28A (COG2053), RPS30 (COG4919)
